# Citrate cycle (TCA cycle) - Mycobacterium branderi
KEGG pathway mbrd00020
Organism: Mycobacterium branderi (Prokaryotes > Bacteria > Actinomycetota > Mycobacterium)
The steps and any description are KEGG's general ones. This genome's genes are matched to them by orthology.
Class: Metabolism > Carbohydrate metabolism

The citrate cycle (TCA cycle, Krebs cycle) is an important aerobic pathway for the final steps of the oxidation of carbohydrates and fatty acids. The cycle starts with acetyl-CoA, the activated form of acetate, derived from glycolysis and pyruvate oxidation for carbohydrates and from beta oxidation of fatty acids. The two-carbon acetyl group in acetyl-CoA is transferred to the four-carbon compound of oxaloacetate to form the six-carbon compound of citrate. In a series of reactions two carbons in citrate are oxidized to CO2 and the reaction pathway supplies NADH for use in the oxidative phosphorylation and other metabolic processes. The pathway also supplies important precursor metabolites including 2-oxoglutarate. At the end of the cycle the remaining four-carbon part is transformed back to oxaloacetate. According to the genome sequence data, many organisms seem to lack genes for the full cycle, but contain genes for specific segments.

[Citrate cycle (TCA cycle, Krebs cycle) (module M00009, complete in this genome)]
1. Acetyl-CoA + Oxaloacetate <=> Citrate. Citrate + CoA <=> Acetyl-CoA + H2O + Oxaloacetate (R00351, EC 2.3.3.1, 2.3.3.5). Catalysed by citrate synthase: citA (MBRA_24580), gltA2 (MBRA_24600), gltA1 (MBRA_27790).
2. Citrate <=> Isocitrate. Citrate <=> cis-Aconitate + H2O (R01325, EC 4.2.1.3). Catalysed by aconitate hydratase: acn (MBRA_42380). Then: Isocitrate <=> cis-Aconitate + H2O (R01900, EC 4.2.1.3). Catalysed by aconitate hydratase: acn. Alternatively: Citrate <=> Isocitrate (R01324, EC 4.2.1.3). Catalysed by aconitate hydratase: acn.
3. Isocitrate => 2-Oxoglutarate. Isocitrate + NADP+ <=> Oxalosuccinate + NADPH + H+ (R01899, EC 1.1.1.42). Catalysed by isocitrate dehydrogenase: icd (MBRA_04630), icd2_1 (MBRA_04640), icd2_2 (MBRA_25070). Then: Oxalosuccinate <=> 2-Oxoglutarate + CO2 (R00268, EC 1.1.1.42). Catalysed by isocitrate dehydrogenase: icd, icd2_1, icd2_2. Alternatively: Isocitrate + NADP+ <=> 2-Oxoglutarate + CO2 + NADPH + H+ (R00267, EC 1.1.1.42). Catalysed by isocitrate dehydrogenase: icd, icd2_1, icd2_2.
4. 2-Oxoglutarate + Enzyme N6-(lipoyl)lysine => [Dihydrolipoyllysine-residue succinyltransferase] S-succinyldihydrolipoyllysine. 2-Oxoglutarate + Thiamin diphosphate <=> 3-Carboxy-1-hydroxypropyl-ThPP + CO2 (R00621, EC 1.2.4.2). Catalysed by multifunctional 2-oxoglutarate metabolism enzyme: kgd (MBRA_30290). Then: 3-Carboxy-1-hydroxypropyl-ThPP + Enzyme N6-(lipoyl)lysine <=> [Dihydrolipoyllysine-residue succinyltransferase] S-succinyldihydrolipoyllysine + Thiamin diphosphate (R03316, EC 1.2.4.2). Catalysed by multifunctional 2-oxoglutarate metabolism enzyme: kgd. Alternatively: 2-Oxoglutarate + Enzyme N6-(lipoyl)lysine <=> [Dihydrolipoyllysine-residue succinyltransferase] S-succinyldihydrolipoyllysine + CO2 (R01700, EC 1.2.4.2). Catalysed by multifunctional 2-oxoglutarate metabolism enzyme: kgd.
5. [Dihydrolipoyllysine-residue succinyltransferase] S-succinyldihydrolipoyllysine <=> Succinyl-CoA + Enzyme N6-(dihydrolipoyl)lysine. Succinyl-CoA + Enzyme N6-(dihydrolipoyl)lysine <=> CoA + [Dihydrolipoyllysine-residue succinyltransferase] S-succinyldihydrolipoyllysine (R02570, EC 2.3.1.61). Catalysed by multifunctional 2-oxoglutarate metabolism enzyme: kgd.
6. Enzyme N6-(dihydrolipoyl)lysine <=> Enzyme N6-(lipoyl)lysine. Enzyme N6-(dihydrolipoyl)lysine + NAD+ <=> Enzyme N6-(lipoyl)lysine + NADH + H+ (R07618, EC 1.8.1.4). Catalysed by dihydrolipoyl dehydrogenase: lpdC (MBRA_09420).
- Alternative to steps 4-5: 2-Oxoglutarate <=> Succinyl-CoA. 2 Reduced ferredoxin + Succinyl-CoA + CO2 + 2 H+ <=> 2 Oxidized ferredoxin + 2-Oxoglutarate + CoA (R01197, EC 1.2.7.11, 1.2.7.3). Catalysed by 2-oxoglutarate/2-oxoacid ferredoxin oxidoreductase subunit alpha: MBRA_33500; 2-oxoglutarate/2-oxoacid ferredoxin oxidoreductase subunit beta: korB (MBRA_33510).
7. Succinyl-CoA <=> Succinate. ATP + Succinate + CoA <=> ADP + Orthophosphate + Succinyl-CoA (R00405, EC 6.2.1.5). Catalysed by succinyl-CoA synthetase alpha subunit: sucD (MBRA_25520); succinyl-CoA synthetase beta subunit: sucC (MBRA_25510).
8. Succinate <=> Fumarate. Quinone + Succinate <=> Hydroquinone + Fumarate (R02164, EC 1.3.5.1). Catalysed by succinate dehydrogenase flavoprotein subunit: sdhA (MBRA_04390), MBRA_12220; succinate dehydrogenase iron-sulfur subunit: sdhB (MBRA_04400), MBRA_12230; succinate dehydrogenase cytochrome b subunit: MBRA_04370; succinate dehydrogenase membrane anchor subunit: sdhD (MBRA_04380).
9. Fumarate <=> (S)-Malate. (S)-Malate <=> Fumarate + H2O (R01082, EC 4.2.1.2). Catalysed by fumarate hydratase, class II: fumC (MBRA_27320).
10. (S)-Malate => Oxaloacetate. (S)-Malate + NAD+ <=> Oxaloacetate + NADH + H+ (R00342, EC 1.1.1.37). Catalysed by malate dehydrogenase: mdh (MBRA_30250). Alternatively: (S)-Malate + Quinone <=> Oxaloacetate + Hydroquinone (R00361, EC 1.1.5.4). Catalysed by malate dehydrogenase (quinone): mqo (MBRA_46550).

[Pyruvate oxidation, pyruvate => acetyl-CoA (module M00307, complete in this genome)]
1. Pyruvate + Thiamin diphosphate => 2-(alpha-Hydroxyethyl)thiamine diphosphate. Pyruvate + Thiamin diphosphate <=> 2-(alpha-Hydroxyethyl)thiamine diphosphate + CO2 (R00014, EC 1.2.4.1). Catalysed by pyruvate dehydrogenase E1 component subunit alpha: pdhA (MBRA_29280); pyruvate dehydrogenase E1 component subunit beta: pdhB (MBRA_29270); pyruvate dehydrogenase E1 component: aceE (MBRA_35660).
2. 2-(alpha-Hydroxyethyl)thiamine diphosphate + Enzyme N6-(lipoyl)lysine <=> [Dihydrolipoyllysine-residue acetyltransferase] S-acetyldihydrolipoyllysine + Thiamin diphosphate (R03270, EC 1.2.4.1). Catalysed by pyruvate dehydrogenase E1 component subunit alpha: pdhA; pyruvate dehydrogenase E1 component subunit beta: pdhB; pyruvate dehydrogenase E1 component: aceE.
3. [Dihydrolipoyllysine-residue acetyltransferase] S-acetyldihydrolipoyllysine <=> Acetyl-CoA + Enzyme N6-(dihydrolipoyl)lysine. Acetyl-CoA + Enzyme N6-(dihydrolipoyl)lysine <=> CoA + [Dihydrolipoyllysine-residue acetyltransferase] S-acetyldihydrolipoyllysine (R02569, EC 2.3.1.12). Catalysed by pyruvate dehydrogenase E2 component (dihydrolipoyllysine-residue acetyltransferase): dlaT (MBRA_36060), MBRA_29260.
- Alternative to steps 1-3: Pyruvate => Acetyl-CoA. Pyruvate + CoA + NAD+ <=> Acetyl-CoA + CO2 + NADH + H+ (R00209, EC 1.2.1.104). Catalysed by pyruvate dehydrogenase E1 component subunit alpha: pdhA; pyruvate dehydrogenase E1 component subunit beta: pdhB; pyruvate dehydrogenase E1 component: aceE; dihydrolipoyl dehydrogenase: lpdC; pyruvate dehydrogenase E2 component (dihydrolipoyllysine-residue acetyltransferase): dlaT, MBRA_29260. Alternatively: 2 Reduced ferredoxin + Acetyl-CoA + CO2 + 2 H+ <=> 2 Oxidized ferredoxin + Pyruvate + CoA (R01196, EC 1.2.7.11). Catalysed by 2-oxoglutarate/2-oxoacid ferredoxin oxidoreductase subunit alpha: MBRA_33500; 2-oxoglutarate/2-oxoacid ferredoxin oxidoreductase subunit beta: korB.
4. Enzyme N6-(dihydrolipoyl)lysine <=> Enzyme N6-(lipoyl)lysine. Reaction R07618 (lpdC), as in step 6 of module M00009.

[Further reactions]
- Oxaloacetate => Phosphoenolpyruvate. GTP + Oxaloacetate <=> GDP + Phosphoenolpyruvate + CO2 (R00431, EC 4.1.1.32). Catalysed by phosphoenolpyruvate carboxykinase (GTP): pckG_1 (MBRA_13160), pckG_2 (MBRA_25060).
- Oxaloacetate => Phosphoenolpyruvate. ITP + Oxaloacetate <=> IDP + Phosphoenolpyruvate + CO2 (R00726, EC 4.1.1.32). Catalysed by phosphoenolpyruvate carboxykinase (GTP): pckG_1, pckG_2.
- Pyruvate => Oxaloacetate. ATP + Pyruvate + HCO3- <=> ADP + Orthophosphate + Oxaloacetate (R00344, EC 6.4.1.1). Catalysed by pyruvate carboxylase: pca (MBRA_48170).

[Compounds on the reference map, across all species]
Pyruvate; Acetyl-CoA; 2-Oxoglutarate; Oxaloacetate; Succinate; Thiamin diphosphate; Phosphoenolpyruvate; Succinyl-CoA; Fumarate; (S)-Malate; Citrate; Isocitrate; cis-Aconitate; 2-(alpha-Hydroxyethyl)thiamine diphosphate; Oxalosuccinate; 3-Carboxy-1-hydroxypropyl-ThPP; Enzyme N6-(lipoyl)lysine; Enzyme N6-(dihydrolipoyl)lysine; [Dihydrolipoyllysine-residue succinyltransferase] S-succinyldihydrolipoyllysine; [Dihydrolipoyllysine-residue acetyltransferase] S-acetyldihydrolipoyllysine

[Modules complete in this genome]
- Citrate cycle, first carbon oxidation, oxaloacetate => 2-oxoglutarate (M00010)
- Citrate cycle, second carbon oxidation, 2-oxoglutarate => oxaloacetate (M00011)
- Gluconeogenesis, oxaloacetate => fructose-6P (M00003)
- Citrate cycle (TCA cycle, Krebs cycle) (M00009)
- Pyruvate oxidation, pyruvate => acetyl-CoA (M00307)
- Methylcitrate cycle (M00982)

[Related pathways]
- Glycolysis / Gluconeogenesis; Ascorbate and aldarate metabolism; Fatty acid biosynthesis; Fatty acid degradation; Oxidative phosphorylation; Arginine biosynthesis; Alanine, aspartate and glutamate metabolism; Valine, leucine and isoleucine degradation; Tyrosine metabolism; D-Amino acid metabolism; Glyoxylate and dicarboxylate metabolism
